DTDP-L-rhamnose biosynthesis in Candidatus Methylomirabilis limnetica

Class: Carbohydrate biosynthesis. Proteins placed by automatic annotation (unreviewed entries).

Other members. Genes: rfbD (CLG94_08835, A0A2T4TXK6)
